Heme synthesis in Escherichia coli ERR2221227
Subsystem of AGORA2 Escherichia coli ERR2221227, a genome-scale metabolic model of Escherichia coli ERR2221227, version 2.01. It holds 9 reactions and 8 genes.

1. Ferrochelatase, Cytosol
   Fe2+ + Protoporphyrin → 2 H+ + Protoheme  (cytosol)
   Genes: ERR2221227.contigs.RAST.CDS.2473

2. Heme O synthase, EC 2.5.1.-
   Farnesyl diphosphate + H2O + Protoheme → Heme O + Diphosphate  (cytosol)
   Genes: ERR2221227.contigs.RAST.CDS.2423

3. glutamate-1-semialdehyde aminotransferase, EC 5.4.3.8
   L-Glutamate 1-semialdehyde ⇌ 5-Amino-4-oxopentanoate  (cytosol)
   Genes: ERR2221227.contigs.RAST.CDS.3041

4. Porphobilinogen Synthase, EC 4.2.1.24
   2 5-Amino-4-oxopentanoate → 2 H2O + H+ + Porphobilinogen  (cytosol)
   Genes: ERR2221227.contigs.RAST.CDS.2364

5. Hydroxymethylbilane Synthase, EC 2.5.1.61, 4.3.1.8
   H2O + 4 Porphobilinogen → Hydroxymethylbilane + 4 Ammonium  (cytosol)
   Genes: ERR2221227.contigs.RAST.CDS.3656

6. Uroporphyrinogen-Iii Synthase, EC 4.2.1.75
   Hydroxymethylbilane → H2O + Uroporphyrinogen III  (cytosol)
   Genes: ERR2221227.contigs.RAST.CDS.3655

7. Uroporphyrinogen Decarboxylase (Uroporphyrinogen Iii), EC 4.1.1.37
   4 H+ + Uroporphyrinogen III → 4 CO2 + Coproporphyrinogen III  (cytosol)
   Genes: ERR2221227.contigs.RAST.CDS.1587

8. Coproporphyrinogen Oxidase (O2 Required), EC 1.3.3.3
   Coproporphyrinogen III + 2 H+ + O2 → 2 CO2 + 2 H2O + Protoporphyrinogen IX  (cytosol)
   Genes: ERR2221227.contigs.RAST.CDS.1687

9. uroporphyrinogen decarboxylase (uroporphyrinogen I), EC 4.1.1.37
   UroporphyrinogenI + 4 H+ → 4 CO2 + Coproporphyrinogen I  (cytosol)
   Genes: ERR2221227.contigs.RAST.CDS.1587

Genes: ERR2221227.contigs.RAST.CDS.1687, ERR2221227.contigs.RAST.CDS.2473, ERR2221227.contigs.RAST.CDS.3041, ERR2221227.contigs.RAST.CDS.2423, ERR2221227.contigs.RAST.CDS.3656, ERR2221227.contigs.RAST.CDS.2364, ERR2221227.contigs.RAST.CDS.3655, ERR2221227.contigs.RAST.CDS.1587